Pathway: Biosynthesis of various plant secondary metabolites - Salipiger abyssi
KEGG pathway paby00999
Organism: Salipiger abyssi (Prokaryotes > Bacteria > Alphaproteobacteria > Salipiger)
Genes are placed on KEGG's reference pathway by orthology. The organism may not use every step.
Class: Metabolism > Biosynthesis of other secondary metabolites

[Reactions]
* L-Methionine => S-Adenosyl-L-methionine. Orthophosphate + Diphosphate + S-Adenosyl-L-methionine <=> ATP + L-Methionine + H2O (R00177, EC 2.5.1.6). Catalysed by S-adenosylmethionine synthetase: Ga0080574_TMP1316.
* cis-beta-D-Glucosyl-2-hydroxycinnamate => cis-2-Hydroxycinnamate. cis-beta-D-Glucosyl-2-hydroxycinnamate + H2O <=> cis-2-Hydroxycinnamate + D-Glucose (R04998, EC 3.2.1.21). Catalysed by beta-glucosidase: Ga0080574_TMP4449.
* 3-Dehydroshikimate => 3,5-Dehydroshikimate. 3-Dehydroshikimate + NADP+ <=> 3,5-Dehydroshikimate + NADPH + H+ (R12885, EC 1.1.1.25). Catalysed by shikimate dehydrogenase: Ga0080574_TMP2296.
